Organism: Kroppenstedtia pulmonis. Proteins placed by automatic annotation (unreviewed entries).

Other members. Genes: GXN76_12610 (A0A7D4BGQ0)

Pathway: acetoin degradation (ketone degradation) in Kroppenstedtia pulmonis.
